FoF1-type ATP synthase in Chloroherpeton thalassium ATCC 35110

Genome GCF_000020525.1 (Chlorobiota); 8 of 12 orthologous groups present.

- AtpA, FoF1-type ATP synthase, alpha subunit (COG0056; EC 7.1.2.2): CTHA_RS04555 (WP_012499425.1, 537 aa)
- AtpD, FoF1-type ATP synthase, beta subunit (COG0055; EC 7.1.2.2): CTHA_RS02465 (WP_012499036.1, 465 aa)
- AtpG, FoF1-type ATP synthase, gamma subunit (COG0224; EC 7.1.2.2): CTHA_RS04560 (WP_012499426.1, 304 aa)
- AtpH, FoF1-type ATP synthase, delta subunit (COG0712; EC 7.1.2.2): CTHA_RS07210 (WP_012499928.1, 183 aa)
- AtpC, FoF1-type ATP synthase, epsilon subunit (COG0355; EC 7.1.2.2): CTHA_RS02460 (WP_012499035.1, 86 aa)
- AtpB, FoF1-type ATP synthase, membrane subunit a (COG0356; EC 7.1.2.2): CTHA_RS07195 (WP_012499925.1, 333 aa)
- AtpF, FoF1-type ATP synthase, membrane subunit b or b' (COG0711; EC 7.1.2.2): CTHA_RS07205 (WP_012499927.1, 175 aa)
- AtpE, FoF1-type ATP synthase, membrane subunit c/Archaeal/vacuolar-type H+-ATPase, subunit K (COG0636; EC 7.1.2.2): CTHA_RS07200 (WP_012499926.1, 77 aa)
Not found in this genome: AtpI (COG3312), AtpZ (COG5336), Atp1 (COG5756), AtpR (COG5757)
